Organism: Acanthisitta chloris. Proteins placed by automatic annotation (unreviewed entries).

Member: long-chain-acyl-CoA dehydrogenase (EC 1.3.8.8). Genes: N310_05636 (A0A091MJL2)
  hexanoyl-CoA + oxidized [electron-transfer flavoprotein] + H(+) = (2E)-hexenoyl-CoA + reduced [electron-transfer flavoprotein] [RHEA:43464]
  oxidized [electron-transfer flavoprotein] + hexadecanoyl-CoA + H(+) = (2E)-hexadecenoyl-CoA + reduced [electron-transfer flavoprotein] [RHEA:43448]
  tetradecanoyl-CoA + oxidized [electron-transfer flavoprotein] + H(+) = (2E)-tetradecenoyl-CoA + reduced [electron-transfer flavoprotein] [RHEA:47316]
  dodecanoyl-CoA + oxidized [electron-transfer flavoprotein] + H(+) = (2E)-dodecenoyl-CoA + reduced [electron-transfer flavoprotein] [RHEA:47296]
  decanoyl-CoA + oxidized [electron-transfer flavoprotein] + H(+) = (2E)-decenoyl-CoA + reduced [electron-transfer flavoprotein] [RHEA:48176]
  octanoyl-CoA + oxidized [electron-transfer flavoprotein] + H(+) = (2E)-octenoyl-CoA + reduced [electron-transfer flavoprotein] [RHEA:48180]
  octadecanoyl-CoA + oxidized [electron-transfer flavoprotein] + H(+) = (2E)-octadecenoyl-CoA + reduced [electron-transfer flavoprotein] [RHEA:47240]
  oxidized [electron-transfer flavoprotein] + (9Z)-octadecenoyl-CoA + H(+) = (2E,9Z)-octadecadienoyl-CoA + reduced [electron-transfer flavoprotein] [RHEA:47300]
  a long-chain 2,3-saturated fatty acyl-CoA + oxidized [electron-transfer flavoprotein] + H(+) = a long-chain (2E)-enoyl-CoA + reduced [electron-transfer flavoprotein] [RHEA:17721]
  eicosanoyl-CoA + oxidized [electron-transfer flavoprotein] + H(+) = (2E)-eicosenoyl-CoA + reduced [electron-transfer flavoprotein] [RHEA:47236]
  docosanoyl-CoA + oxidized [electron-transfer flavoprotein] + H(+) = (2E)-docosenoyl-CoA + reduced [electron-transfer flavoprotein] [RHEA:47228]
  (5Z)-tetradecenoyl-CoA + oxidized [electron-transfer flavoprotein] + H(+) = (2E,5Z)-tetradecadienoyl-CoA + reduced [electron-transfer flavoprotein] [RHEA:47448]
  tetracosanoyl-CoA + oxidized [electron-transfer flavoprotein] + H(+) = (2E)-tetracosenoyl-CoA + reduced [electron-transfer flavoprotein] [RHEA:47232]

Pathway: mitochondrial fatty acid beta-oxidation (lipid metabolism) in Acanthisitta chloris.
